Organism: Arenimonas composti TR7-09 = DSM 18010. Proteins placed by automatic annotation (unreviewed entries).

Member: glutathione gamma-glutamate hydrolase (EC 3.4.19.13); gamma-glutamyltransferase (EC 2.3.2.2). Genes: P873_05880 (A0A091C220)
  an S-substituted glutathione + H2O = an S-substituted L-cysteinylglycine + L-glutamate [RHEA:59468]
  an N-terminal (5-L-glutamyl)-[peptide] + an alpha-amino acid = 5-L-glutamyl amino acid + an N-terminal L-alpha-aminoacyl-[peptide] [RHEA:23904]
  glutathione + H2O = L-cysteinylglycine + L-glutamate [RHEA:28807]
Member: glutathione gamma-glutamate hydrolase (EC 3.4.19.13); gamma-glutamyltransferase (EC 2.3.2.2). Genes: P873_04145 (A0A091BJX3)
  an S-substituted glutathione + H2O = an S-substituted L-cysteinylglycine + L-glutamate [RHEA:59468]
  glutathione + H2O = L-cysteinylglycine + L-glutamate [RHEA:28807]
  an N-terminal (5-L-glutamyl)-[peptide] + an alpha-amino acid = 5-L-glutamyl amino acid + an N-terminal L-alpha-aminoacyl-[peptide] [RHEA:23904]

Pathway: glutathione metabolism (sulfur metabolism) in Arenimonas composti TR7-09 = DSM 18010.
